Organism: Arenicella xantha. Proteins placed by automatic annotation (unreviewed entries).

Sub-pathway: L-seryl-tRNA(Sec) from L-serine and tRNA(Sec)
Step 1 of 1: serine--tRNA ligase (EC 6.1.1.11). Genes: serS (DFR28_10483, A0A395JGS9)
  tRNA(Sec) + L-serine + ATP = L-seryl-tRNA(Sec) + AMP + diphosphate + H(+) [RHEA:42580]
  tRNA(Ser) + L-serine + ATP = L-seryl-tRNA(Ser) + AMP + diphosphate + H(+) [RHEA:12292]

Pathway: selenocysteinyl-tRNA(Sec) biosynthesis (aminoacyl-trna biosynthesis) in Arenicella xantha.
